Organism: Paralcaligenes KSB-10, genome GCF_021266465.1 (Betaproteobacteria); 7 of 8 orthologous groups of one pathway present.

- UbiE, Ubiquinone/menaquinone biosynthesis C-methylase UbiE/MenG (COG2226): LSG25_RS05105 (WP_232743629.1, 228 aa), LSG25_RS05835 (WP_232743757.1, 253 aa), LSG25_RS11530 (WP_232741076.1, 251 aa), LSG25_RS12235 (WP_232741206.1, 258 aa), LSG25_RS12465 (WP_232741249.1, 302 aa), LSG25_RS14260 (WP_232741576.1, 269 aa), LSG25_RS14470 (WP_232741615.1, 206 aa), LSG25_RS18270 (WP_232742297.1, 208 aa)
- CypX, Cytochrome P450 (COG2124; EC 1.14.14.46): LSG25_RS13615 (WP_232741464.1, 786 aa), LSG25_RS18200 (WP_232742285.1, 427 aa)
  a C2-C8-saturated long-chain fatty acyl-[ACP] + 2 reduced [flavodoxin] + 3 O2 = 6-carboxyhexanoyl-[ACP] + a fatty aldehyde + 2 oxidized [flavodoxin] + 3 H2O + 3 H(+)
- BioF, 7-keto-8-aminopelargonate synthetase (COG0156; EC 2.3.1.47): LSG25_RS12660 (WP_232741283.1, 401 aa), LSG25_RS18195 (WP_232742284.1, 389 aa)
  6-carboxyhexanoyl-[ACP] + L-alanine + H(+) = (8S)-8-amino-7-oxononanoate + holo-[ACP] + CO2
- BioA, Adenosylmethionine-8-amino-7-oxononanoate aminotransferase (COG0161; EC 2.6.1.62): LSG25_RS17490 (WP_232742161.1, 442 aa), LSG25_RS18190 (WP_232742283.1, 458 aa), LSG25_RS19235 (WP_232742470.1, 441 aa)
  (8S)-8-amino-7-oxononanoate + S-adenosyl-L-methionine = S-adenosyl-4-methylsulfanyl-2-oxobutanoate + (7R,8S)-7,8-diammoniononanoate
- BioD, Dethiobiotin synthetase (COG0132; EC 6.3.3.3): LSG25_RS18185 (WP_232742282.1, 244 aa)
  (7R,8S)-7,8-diammoniononanoate + CO2 + ATP = (4R,5S)-dethiobiotin + ADP + phosphate + 3 H(+)
- BioB, Biotin synthase (COG0502; EC 2.8.1.6): LSG25_RS11030 (WP_232740983.1, 342 aa)
  (4R,5S)-dethiobiotin + (sulfur carrier)-SH + 2 reduced [2Fe-2S]-[ferredoxin] + 2 S-adenosyl-L-methionine = (sulfur carrier)-H + biotin + 2 5'-deoxyadenosine + 2 L-methionine + 2 oxidized [2Fe-2S]-[ferredoxin]
- BirA2, Biotin-protein ligase (COG0340; EC 6.3.4.15): LSG25_RS14150 (WP_232741555.1, 288 aa)
  biotin + L-lysyl-[protein] + ATP = N(6)-biotinyl-L-lysyl-[protein] + AMP + diphosphate + H(+)
Not found in this genome: BioW (COG1424)

Pathway or system: Biotin biosynthesis.
